A KEGG organism pathway
Organism: Caldicellulosiruptor owensensis (Prokaryotes > Bacteria > other Bacillota > Caldicellulosiruptor)
Derived from the reference map by orthology, which does not show that the pathway is active here.

Reaction sequence 1
1) alpha-D-Galactose => alpha-D-Galactose 1-phosphate. ATP + alpha-D-Galactose <=> ADP + alpha-D-Galactose 1-phosphate (R01092, EC 2.7.1.6). Catalysed by galactokinase: Calow_0747.
2) alpha-D-Galactose 1-phosphate <=> UDP-alpha-D-galactose. UDP-glucose + alpha-D-Galactose 1-phosphate <=> D-Glucose 1-phosphate + UDP-alpha-D-galactose (R00955, EC 2.7.7.12). Catalysed by UDPglucose--hexose-1-phosphate uridylyltransferase: Calow_0746.

Further reactions
  UDP-alpha-D-galactose <=> UDP-glucose. UDP-glucose <=> UDP-alpha-D-galactose (R00291, EC 5.1.3.2). Catalysed by UDP-glucose 4-epimerase: Calow_0748.
  D-Tagatose 6-phosphate <=> D-Tagatose 1,6-bisphosphate. D-Tagatose 6-phosphate + ATP <=> D-Tagatose 1,6-bisphosphate + ADP (R03236, EC 2.7.1.11). Catalysed by 6-phosphofructokinase 1: Calow_1056; ATP-dependent phosphofructokinase / diphosphate-dependent phosphofructokinase: Calow_1568.
  D-Tagatose 6-phosphate <=> D-Tagatose 1,6-bisphosphate. CTP + D-Tagatose 6-phosphate <=> CDP + D-Tagatose 1,6-bisphosphate (R03237, EC 2.7.1.11). Catalysed by 6-phosphofructokinase 1: Calow_1056.
  D-Tagatose 6-phosphate <=> D-Tagatose 1,6-bisphosphate. UTP + D-Tagatose 6-phosphate <=> UDP + D-Tagatose 1,6-bisphosphate (R03238, EC 2.7.1.11). Catalysed by 6-phosphofructokinase 1: Calow_1056.
  D-Tagatose 6-phosphate <=> D-Tagatose 1,6-bisphosphate. ITP + D-Tagatose 6-phosphate <=> IDP + D-Tagatose 1,6-bisphosphate (R03239, EC 2.7.1.11). Catalysed by 6-phosphofructokinase 1: Calow_1056.
  Lactose => alpha-D-Glucose + D-Galactose. Lactose + H2O <=> alpha-D-Glucose + D-Galactose (R01678, EC 3.2.1.23). Catalysed by beta-galactosidase: Calow_0706, Calow_2098.
  alpha-D-Glucose <=> alpha-D-Glucose 6-phosphate. ATP + alpha-D-Glucose <=> ADP + alpha-D-Glucose 6-phosphate (R01786, EC 2.7.1.2). Catalysed by glucokinase: Calow_0407.
  Galactan => D-Galactose. Galactan + H2O <=> D-Galactose + Galactan (R01105, EC 3.2.1.23). Catalysed by beta-galactosidase: Calow_0706, Calow_2098; beta-galactosidase: Calow_1643.
  alpha-D-Galactosyl-(1->3)-1D-myo-inositol <=> D-Galactose + myo-Inositol. alpha-D-Galactosyl-(1->3)-1D-myo-inositol + H2O <=> myo-Inositol + D-Galactose (R01194, EC 3.2.1.22). Catalysed by alpha-galactosidase: Calow_0927, Calow_1763; alpha-galactosidase: Calow_0333.
  Raffinose => Sucrose. Raffinose + H2O <=> D-Galactose + Sucrose (R01103, EC 3.2.1.22). Catalysed by alpha-galactosidase: Calow_0927, Calow_1763; alpha-galactosidase: Calow_0333.
  Sucrose => D-Glucose + D-Fructose. Sucrose + H2O <=> D-Fructose + D-Glucose (R00801, EC 3.2.1.10). Catalysed by oligo-1,6-glucosidase: Calow_0101.
  Melibiose => D-Galactose + D-Glucose. Melibiose + H2O <=> D-Galactose + D-Glucose (R01101, EC 3.2.1.22). Catalysed by alpha-galactosidase: Calow_0927, Calow_1763; alpha-galactosidase: Calow_0333.
  Stachyose => D-Galactose + Raffinose. Stachyose + H2O <=> Raffinose + D-Galactose (R03634, EC 3.2.1.22). Catalysed by alpha-galactosidase: Calow_0927, Calow_1763; alpha-galactosidase: Calow_0333.
  D-Gal alpha 1->6D-Gal alpha 1->6D-Glucose => Melibiose + D-Galactose. D-Gal alpha 1->6D-Gal alpha 1->6D-Glucose + H2O <=> D-Galactose + Melibiose (R05549, EC 3.2.1.22). Catalysed by alpha-galactosidase: Calow_0927, Calow_1763; alpha-galactosidase: Calow_0333.
  D-Glucose 1-phosphate <=> UDP-glucose. UTP + D-Glucose 1-phosphate <=> Diphosphate + UDP-glucose (R00289, EC 2.7.7.9). Catalysed by UTP--glucose-1-phosphate uridylyltransferase: Calow_0964.
  3-beta-D-Galactosyl-sn-glycerol <=> Glycerol + D-Galactose. 3-beta-D-Galactosyl-sn-glycerol + H2O <=> D-Galactose + Glycerol (R01104, EC 3.2.1.22). Catalysed by alpha-galactosidase: Calow_0927, Calow_1763; alpha-galactosidase: Calow_0333.
  Epimelibiose <=> D-Mannose + D-Galactose. Epimelibiose + H2O <=> D-Mannose + D-Galactose (R01329, EC 3.2.1.22). Catalysed by alpha-galactosidase: Calow_0927, Calow_1763; alpha-galactosidase: Calow_0333.
  Melibiitol <=> D-Sorbitol + D-Galactose. Melibiitol + H2O <=> D-Sorbitol + D-Galactose (R02926, EC 3.2.1.22). Catalysed by alpha-galactosidase: Calow_0927, Calow_1763; alpha-galactosidase: Calow_0333.

The pathway described above: Galactose metabolism - Caldicellulosiruptor owensensis
KEGG pathway cow00052
Class: Metabolism > Carbohydrate metabolism

Modules complete in this genome
  UDP-Gal biosynthesis, Gal => UDP-Gal (M00554)
